A KEGG organism pathway
Organism: Olsenella sp. oral taxon 807 (Prokaryotes > Bacteria > Actinomycetota > Olsenella)
The steps and any description are KEGG's general ones. This genome's genes are matched to them by orthology.

## Reactions
  L-Tyrosine <=> 3-(4-Hydroxyphenyl)pyruvate. L-Tyrosine + 2-Oxoglutarate <=> 3-(4-Hydroxyphenyl)pyruvate + L-Glutamate (R00734, EC 2.6.1.1, 2.6.1.9). Catalysed by histidinol-phosphate aminotransferase: ADJ70_10530; aspartate aminotransferase: ADJ70_05140.

This pathway is Tyrosine metabolism - Olsenella sp. oral taxon 807.
KEGG pathway olo00350
Class: Metabolism > Amino acid metabolism
